Organism: Sorghum bicolor
Source: MapMan bin assignment (PLAZA 5.0)

Genes assigned to this bin (2):
- LOC110431642 (serine/threonine-protein kinase AtPK2/AtPK19-like)
- LOC8074458 (serine/threonine-protein kinase AtPK2/AtPK19)

MapMan bin: Protein modification > phosphorylation > AGC protein kinase superfamily > protein kinase (AGC-VI/PKA)
Identifier: 18.4.6.3
Parent bin: Protein modification > phosphorylation > AGC protein kinase superfamily
